Purine nucleoside salvage in Auraticoccus monumenti

Class: Purine metabolism. Proteins placed by automatic annotation (unreviewed entries).

Member: purine-nucleoside phosphorylase (EC 2.4.2.1). Genes: SAMN04489747_1811 (A0A1G6XU58)
  a purine 2'-deoxy-D-ribonucleoside + phosphate = a purine nucleobase + 2-deoxy-alpha-D-ribose 1-phosphate [RHEA:36431]
